Pathway: Mismatch repair - Metarhizium brunneum
KEGG pathway mbrn03430
Organism: Metarhizium brunneum (Eukaryotes > Fungi > Ascomycetes > Sordariomycetes)
Derived from the reference map by orthology, which does not show that the pathway is active here.
Class: Genetic Information Processing > Replication and repair

Genes:
* pol3 (26243449): DNA polymerase delta subunit 1 [K02327; EC 2.7.7.7]
* cdc1 (26243363): DNA polymerase delta subunit 2 [K02328]
* cdm1 (26241949): DNA polymerase delta subunit 4 [K03505]
* srs2 (26239797): ATP-dependent DNA helicase UvrD/PcrA/SRS2 [K03657; EC 5.6.2.4]
* pcn1 (26240809): proliferating cell nuclear antigen [K04802]
* ssb1 (26241523): replication factor A1 [K07466]
* Mlh1 (26237691): DNA mismatch repair protein MLH1 [K08734]
* msh-2 (26240228): DNA mismatch repair protein MSH2 [K08735]
* MSH3 (26238771): DNA mismatch repair protein MSH3 [K08736]
* msh6 (26241237): DNA mismatch repair protein MSH6 [K08737]
* MLH3 (26243909): DNA mismatch repair protein MLH3 [K08739]
* ssb2 (26237694): replication factor A2 [K10739]
* ssb3 (26247048): replication factor A3 [K10740]
* exo1 (26240294): exonuclease 1 [K10746; EC 3.1.-.-]
* cdc17 (26244858): DNA ligase 1 [K10747; EC 6.5.1.1, 6.5.1.6, 6.5.1.7]
* rfc1 (26242422): replication factor C subunit 1 [K10754]
* RFC2 (26240861): replication factor C subunit 2/4 [K10755]
* rfc4 (26243409): replication factor C subunit 2/4 [K10755]
* RFC3 (26241954): replication factor C subunit 3/5 [K10756]
* RFC5 (26242424): replication factor C subunit 3/5 [K10756]
* pms1 (26239180): DNA mismatch repair protein PMS2 [K10858]
